Organism: Gossypium hirsutum
Source: MapMan bin assignment (PLAZA 5.0)

Large subunit delta (2):
Gohir.D12G267400, Gohir.A12G266900

Large subunit beta (5):
Gohir.A05G349133, Gohir.D06G106900, Gohir.D02G169500, Gohir.A05G301800, Gohir.D05G301500

Medium subunit mu (2):
Gohir.D13G183100, Gohir.A13G176600

Small subunit sigma (3):
Gohir.D12G064800, Gohir.A02G165400, Gohir.A12G064766

MapMan bin: Vesicle trafficking > post-Golgi trafficking > clathrin coated vesicle (CCV) machinery > AP-3 cargo adaptor complex
Identifier: 22.3.1.4
Parent bin: Vesicle trafficking > post-Golgi trafficking > clathrin coated vesicle (CCV) machinery
Child terms with annotated genes: Vesicle trafficking > post-Golgi trafficking > clathrin coated vesicle (CCV) machinery > AP-3 cargo adaptor complex > large subunit delta (AP3D) (2); Vesicle trafficking > post-Golgi trafficking > clathrin coated vesicle (CCV) machinery > AP-3 cargo adaptor complex > large subunit beta (AP3B) (5); Vesicle trafficking > post-Golgi trafficking > clathrin coated vesicle (CCV) machinery > AP-3 cargo adaptor complex > medium subunit mu (AP3M) (2); Vesicle trafficking > post-Golgi trafficking > clathrin coated vesicle (CCV) machinery > AP-3 cargo adaptor complex > small subunit sigma (AP3S) (3)
